Organism: Zymoseptoria tritici IPO323. Proteins placed by automatic annotation (unreviewed entries).

Member: glutamate synthase (NADH) (EC 1.4.1.14). Genes: MYCGRDRAFT_110982 (F9XLK3)
  2 L-glutamate + NAD(+) = L-glutamine + 2-oxoglutarate + NADH + H(+) [RHEA:13753]

Pathway: nitrogen metabolism (energy metabolism) in Zymoseptoria tritici IPO323.
